# RNA processing > messenger ribonucleoparticle (mRNP) export > TREX/THO mRNP trafficking complex > mRNA export adaptor activities > UAP56-associated factor (UIEF)

Organism: Chenopodium quinoa
Source: MapMan bin assignment (PLAZA 5.0)

Genes assigned to this bin (2):
- AUR62010847
- AUR62019846

Identifier: 16.10.1.2.2
Parent bin: RNA processing > messenger ribonucleoparticle (mRNP) export > TREX/THO mRNP trafficking complex > mRNA export adaptor activities
